L-phenylalanine biosynthesis in Dyadobacter jejuensis

Class: Amino-acid biosynthesis. Proteins placed by automatic annotation (unreviewed entries).

Sub-pathway: phenylpyruvate from prephenate
Step 1 of 1: prephenate dehydratase (EC 4.2.1.51); chorismate mutase (EC 5.4.99.5). Genes: CLV98_102118 (A0A316APE4)
  prephenate + H(+) = 3-phenylpyruvate + CO2 + H2O [RHEA:21648]
  chorismate = prephenate [RHEA:13897]
